Solute transport > primary active transport > P-type ATPase superfamily > P2 family > P2B-type calcium cation-transporting ATPase (ACA)
Marchantia polymorpha, MapMan bin assignment (PLAZA 5.0)

Identifier: 24.1.2.2.2
Parent bin: Solute transport > primary active transport > P-type ATPase superfamily > P2 family

Genes assigned to this bin (4):
- Mapoly0020s0002
- Mapoly0050s0108
- Mapoly0034s0115
- Mapoly0034s0113
